# Glycolysis / Gluconeogenesis - Mycobacterium spongiae
KEGG pathway mspg00010
Organism: Mycobacterium spongiae (Prokaryotes > Bacteria > Actinomycetota > Mycobacterium)
Derived from the reference map by orthology, which does not show that the pathway is active here.
Class: Metabolism > Carbohydrate metabolism

Glycolysis (Embden-Meyerhof pathway), glucose => pyruvate (module M00001, complete in this genome):
Step 1: alpha-D-Glucose => alpha-D-Glucose 6-phosphate. ATP + alpha-D-Glucose <=> ADP + alpha-D-Glucose 6-phosphate (R01786, EC 2.7.1.2). Catalysed by glucokinase: F6B93_04075. Alternatively: Polyphosphate + alpha-D-Glucose <=> Polyphosphate + alpha-D-Glucose 6-phosphate (R02189, EC 2.7.1.63). Catalysed by polyphosphate glucokinase: F6B93_08175.
Step 2: alpha-D-Glucose 6-phosphate <=> D-Fructose 6-phosphate (R13199, EC 5.3.1.9). Catalysed by glucose-6-phosphate isomerase: F6B93_18370.
Step 3: D-Fructose 6-phosphate => D-Fructose 1,6-bisphosphate. ATP + D-Fructose 6-phosphate <=> ADP + D-Fructose 1,6-bisphosphate (R00756, EC 2.7.1.11). Catalysed by ATP-dependent phosphofructokinase / diphosphate-dependent phosphofructokinase: F6B93_06885, F6B93_21560.
Step 4: D-Fructose 1,6-bisphosphate <=> Glycerone phosphate + D-Glyceraldehyde 3-phosphate (R01068, EC 4.1.2.13). Catalysed by fructose-bisphosphate aldolase, class I: F6B93_05935; fructose-bisphosphate aldolase, class II: fbaA (F6B93_02635).
Step 5: Glycerone phosphate <=> D-Glyceraldehyde 3-phosphate. D-Glyceraldehyde 3-phosphate <=> Glycerone phosphate (R01015, EC 5.3.1.1). Catalysed by triosephosphate isomerase (TIM): F6B93_09285.
Step 6: D-Glyceraldehyde 3-phosphate <=> 3-Phospho-D-glyceroyl phosphate. D-Glyceraldehyde 3-phosphate + Orthophosphate + NAD+ <=> 3-Phospho-D-glyceroyl phosphate + NADH + H+ (R01061, EC 1.2.1.12). Catalysed by glyceraldehyde 3-phosphate dehydrogenase (phosphorylating): gap (F6B93_09275).
Step 7: 3-Phospho-D-glyceroyl phosphate <=> 3-Phospho-D-glycerate. ATP + 3-Phospho-D-glycerate <=> ADP + 3-Phospho-D-glyceroyl phosphate (R01512, EC 2.7.2.3). Catalysed by phosphoglycerate kinase: pgk (F6B93_09280).
Step 8: 3-Phospho-D-glycerate <=> 2-Phospho-D-glycerate. 2-Phospho-D-glycerate <=> 3-Phospho-D-glycerate (R01518, EC 5.4.2.11). Catalysed by 2,3-bisphosphoglycerate-dependent phosphoglycerate mutase: F6B93_03290.
Step 9: 2-Phospho-D-glycerate <=> Phosphoenolpyruvate. 2-Phospho-D-glycerate <=> Phosphoenolpyruvate + H2O (R00658, EC 4.2.1.11). Catalysed by enolase 1/2/3: eno (F6B93_17745).
Step 10: Phosphoenolpyruvate => Pyruvate. ATP + Pyruvate <=> ADP + Phosphoenolpyruvate (R00200, EC 2.7.1.40). Catalysed by pyruvate kinase: pyk (F6B93_10090).

Gluconeogenesis, oxaloacetate => fructose-6P (module M00003, complete in this genome):
Step 1: Oxaloacetate => Phosphoenolpyruvate. GTP + Oxaloacetate <=> GDP + Phosphoenolpyruvate + CO2 (R00431, EC 4.1.1.32). Catalysed by phosphoenolpyruvate carboxykinase (GTP): F6B93_01705. Alternatively: ITP + Oxaloacetate <=> IDP + Phosphoenolpyruvate + CO2 (R00726, EC 4.1.1.32). Catalysed by phosphoenolpyruvate carboxykinase (GTP): F6B93_01705.
Step 2: Phosphoenolpyruvate <=> 2-Phospho-D-glycerate. Reaction R00658 (eno), as in step 9 of module M00001.
Step 3: 2-Phospho-D-glycerate <=> 3-Phospho-D-glycerate. Reaction R01518 (F6B93_03290), as in step 8 of module M00001.
Step 4: 3-Phospho-D-glycerate <=> 3-Phospho-D-glyceroyl phosphate. Reaction R01512 (pgk), as in step 7 of module M00001.
Step 5: 3-Phospho-D-glyceroyl phosphate <=> D-Glyceraldehyde 3-phosphate. Reaction R01061 (gap), as in step 6 of module M00001.
Step 6: D-Glyceraldehyde 3-phosphate <=> Glycerone phosphate. Reaction R01015 (F6B93_09285), as in step 5 of module M00001.
Step 7: Glycerone phosphate + D-Glyceraldehyde 3-phosphate <=> D-Fructose 1,6-bisphosphate. Reaction R01068 (F6B93_05935, fbaA), as in step 4 of module M00001.
Step 8: D-Fructose 1,6-bisphosphate => D-Fructose 6-phosphate. D-Fructose 1,6-bisphosphate + H2O <=> D-Fructose 6-phosphate + Orthophosphate (R00762, EC 3.1.3.11). Catalysed by fructose-1,6-bisphosphatase II: glpX (F6B93_17455); fructose-bisphosphatase: F6B93_05725.

Pyruvate oxidation, pyruvate => acetyl-CoA (module M00307, complete in this genome):
Step 1: Pyruvate + Thiamin diphosphate => 2-(alpha-Hydroxyethyl)thiamine diphosphate. Pyruvate + Thiamin diphosphate <=> 2-(alpha-Hydroxyethyl)thiamine diphosphate + CO2 (R00014, EC 1.2.4.1). Catalysed by pyruvate dehydrogenase E1 component: aceE (F6B93_13945).
Step 2: 2-(alpha-Hydroxyethyl)thiamine diphosphate + Enzyme N6-(lipoyl)lysine <=> [Dihydrolipoyllysine-residue acetyltransferase] S-acetyldihydrolipoyllysine + Thiamin diphosphate (R03270, EC 1.2.4.1). Catalysed by pyruvate dehydrogenase E1 component: aceE.
Step 3: [Dihydrolipoyllysine-residue acetyltransferase] S-acetyldihydrolipoyllysine <=> Acetyl-CoA + Enzyme N6-(dihydrolipoyl)lysine. Acetyl-CoA + Enzyme N6-(dihydrolipoyl)lysine <=> CoA + [Dihydrolipoyllysine-residue acetyltransferase] S-acetyldihydrolipoyllysine (R02569, EC 2.3.1.12). Catalysed by pyruvate dehydrogenase E2 component (dihydrolipoyllysine-residue acetyltransferase): sucB (F6B93_13715).
* Alternative to steps 1-3: Pyruvate => Acetyl-CoA. Pyruvate + CoA + NAD+ <=> Acetyl-CoA + CO2 + NADH + H+ (R00209, EC 1.2.1.104). Catalysed by pyruvate dehydrogenase E1 component: aceE; dihydrolipoyl dehydrogenase: lpdA (F6B93_03155); pyruvate dehydrogenase E2 component (dihydrolipoyllysine-residue acetyltransferase): sucB. Alternatively: 2 Reduced ferredoxin + Acetyl-CoA + CO2 + 2 H+ <=> 2 Oxidized ferredoxin + Pyruvate + CoA (R01196, EC 1.2.7.11). Catalysed by 2-oxoglutarate/2-oxoacid ferredoxin oxidoreductase subunit alpha: F6B93_12440, F6B93_15510; 2-oxoglutarate/2-oxoacid ferredoxin oxidoreductase subunit beta: F6B93_12435, F6B93_15505.
Step 4: Enzyme N6-(dihydrolipoyl)lysine <=> Enzyme N6-(lipoyl)lysine. Enzyme N6-(dihydrolipoyl)lysine + NAD+ <=> Enzyme N6-(lipoyl)lysine + NADH + H+ (R07618, EC 1.8.1.4). Catalysed by dihydrolipoyl dehydrogenase: lpdA.

Further reactions:
* alpha-D-Glucose <=> beta-D-Glucose (R01602, EC 5.1.3.3). Catalysed by aldose 1-epimerase: F6B93_02515.
* beta-D-Glucose => beta-D-Glucose 6-phosphate. ATP + beta-D-Glucose <=> ADP + beta-D-Glucose 6-phosphate (R01600, EC 2.7.1.2). Catalysed by glucokinase: F6B93_04075.
* beta-D-Glucose => beta-D-Glucose 6-phosphate. Polyphosphate + beta-D-Glucose <=> Polyphosphate + beta-D-Glucose 6-phosphate (R02187, EC 2.7.1.63). Catalysed by polyphosphate glucokinase: F6B93_08175.
* alpha-D-Glucose 6-phosphate <=> beta-D-Glucose 6-phosphate (R02739, EC 5.3.1.9). Catalysed by glucose-6-phosphate isomerase: F6B93_18370.
* alpha-D-Glucose 6-phosphate <=> beta-D-Fructose 6-phosphate (R02740, EC 5.3.1.9). Catalysed by glucose-6-phosphate isomerase: F6B93_18370.
* D-Fructose 6-phosphate <=> D-Fructose 1,6-bisphosphate. Diphosphate + D-Fructose 6-phosphate <=> Orthophosphate + D-Fructose 1,6-bisphosphate (R00764, EC 2.7.1.90). Catalysed by ATP-dependent phosphofructokinase / diphosphate-dependent phosphofructokinase: F6B93_06885, F6B93_21560.
* Pyruvate <=> Phosphoenolpyruvate. ATP + Pyruvate + H2O <=> AMP + Phosphoenolpyruvate + Orthophosphate (R00199, EC 2.7.9.2). Catalysed by pyruvate, water dikinase: ppsA (F6B93_12680).
* Pyruvate <=> Phosphoenolpyruvate. ATP + Pyruvate + Orthophosphate <=> AMP + Phosphoenolpyruvate + Diphosphate (R00206, EC 2.7.9.1). Catalysed by pyruvate, orthophosphate dikinase: F6B93_17335.
* Acetate => Acetyl-CoA. ATP + Acetate + CoA <=> AMP + Diphosphate + Acetyl-CoA (R00235, EC 6.2.1.1). Catalysed by acetyl-CoA synthetase: acs (F6B93_21030).
* Acetaldehyde <=> Acetate. Acetaldehyde + NAD+ + H2O <=> Acetate + NADH + H+ (R00710, EC 1.2.1.3). Catalysed by aldehyde dehydrogenase (NAD+): F6B93_01355, F6B93_01810, F6B93_02445, F6B93_15945, F6B93_16980, F6B93_19900.
* Acetaldehyde <=> Acetate. Acetaldehyde + NADP+ + H2O <=> Acetate + NADPH + H+ (R00711, EC 1.2.1.-). Catalysed by aldehyde dehydrogenase: F6B93_03135.
* Ethanol <=> Acetaldehyde. Ethanol + NADP+ <=> Acetaldehyde + NADPH + H+ (R00746, EC 1.1.1.2). Catalysed by alcohol dehydrogenase (NADP+): F6B93_06675.
* Ethanol <=> Acetaldehyde. Ethanol + NAD+ <=> Acetaldehyde + NADH + H+ (R00754, EC 1.1.1.1). Catalysed by S-(hydroxymethyl)glutathione dehydrogenase / alcohol dehydrogenase: F6B93_19935; alcohol dehydrogenase, propanol-preferring: F6B93_11355.
* D-Glucose 1-phosphate <=> alpha-D-Glucose 6-phosphate (R00959, EC 5.4.2.2). Catalysed by phosphoglucomutase: pgm (F6B93_06485).

Modules complete in this genome:
* Glycolysis, core module involving three-carbon compounds (M00002)
* Gluconeogenesis, oxaloacetate => fructose-6P (M00003)
* Glycolysis (Embden-Meyerhof pathway), glucose => pyruvate (M00001)
* Pyruvate oxidation, pyruvate => acetyl-CoA (M00307)
